L-proline biosynthesis in Tepidimicrobium xylanilyticum

Class: Amino-acid biosynthesis. Proteins placed by automatic annotation (unreviewed entries).

Sub-pathway: L-proline from L-glutamate 5-semialdehyde
Step 1 of 1: pyrroline-5-carboxylate reductase (EC 1.5.1.2). Genes: proC (SAMN05660923_00567, A0A1H2SWL8)
  L-proline + NAD(+) = (S)-1-pyrroline-5-carboxylate + NADH + 2 H(+) [RHEA:14105]
  L-proline + NADP(+) = (S)-1-pyrroline-5-carboxylate + NADPH + 2 H(+) [RHEA:14109]
